L-isoleucine biosynthesis in Trichoderma virens Gv29-8

Class: Amino-acid biosynthesis. Proteins placed by automatic annotation (unreviewed entries).

Sub-pathway: 2-oxobutanoate from L-threonine
Step 1 of 1: threonine ammonia-lyase (EC 4.3.1.19). Genes: TRIVIDRAFT_181879 (G9N215)
  L-threonine = 2-oxobutanoate + NH4(+) [RHEA:22108]

Sub-pathway: L-isoleucine from 2-oxobutanoate
Step 1 of 4: acetolactate synthase (EC 2.2.1.6). Genes: TRIVIDRAFT_71670 (G9MLT9), TRIVIDRAFT_53897 (G9MRZ7)
  2 pyruvate + H(+) = (2S)-2-acetolactate + CO2 [RHEA:25249]
Step 2 of 4: ketol-acid reductoisomerase (NADP(+)) (EC 1.1.1.86); ketol-acid reductoisomerase [NAD(P)(+)] (EC 1.1.1.383). Genes: TRIVIDRAFT_82017 (G9MJ02)
  (2R)-2,3-dihydroxy-3-methylbutanoate + NADP(+) = (2S)-2-acetolactate + NADPH + H(+) [RHEA:22068]
  (2R,3R)-2,3-dihydroxy-3-methylpentanoate + NADP(+) = (S)-2-ethyl-2-hydroxy-3-oxobutanoate + NADPH + H(+) [RHEA:13493]
Step 3 of 4: dihydroxy-acid dehydratase (EC 4.2.1.9). Genes: TRIVIDRAFT_77616 (G9MYG7), TRIVIDRAFT_89625 (G9N1F1)
  (2R)-2,3-dihydroxy-3-methylbutanoate = 3-methyl-2-oxobutanoate + H2O [RHEA:24809]
  (2R,3R)-2,3-dihydroxy-3-methylpentanoate = (S)-3-methyl-2-oxopentanoate + H2O [RHEA:27694]

Not placed at a step:
Other members. Genes: TRIVIDRAFT_30402 (G9MM71)
